Organism: Flavobacterium crocinum. Proteins placed by automatic annotation (unreviewed entries).

Member: gamma-glutamyltransferase (EC 2.3.2.2); glutathione gamma-glutamate hydrolase (EC 3.4.19.13). Genes: ggt (HYN56_21685, A0A2S1YSD0)
  an N-terminal (5-L-glutamyl)-[peptide] + an alpha-amino acid = 5-L-glutamyl amino acid + an N-terminal L-alpha-aminoacyl-[peptide] [RHEA:23904]
  glutathione + H2O = L-cysteinylglycine + L-glutamate [RHEA:28807]
  an S-substituted glutathione + H2O = an S-substituted L-cysteinylglycine + L-glutamate [RHEA:59468]

Pathway: glutathione metabolism (sulfur metabolism) in Flavobacterium crocinum.
